Polypeptide chain elongation in Kwoniella mangroviensis CBS 10435

Class: Protein biosynthesis. Proteins placed by automatic annotation (unreviewed entries).

Member. Genes: L486_01983 (A0A1B9J3G9)
  ATP + H2O = ADP + phosphate + H(+) [RHEA:13065]
Other members. Genes: MEF1 (L486_02800, A0A1B9IX59)
